Sterol biosynthesis

Organism: Oryza meyeriana var. granulata
Source: Plant Reactome R-OGR-1119370; GO: sterol biosynthetic process (GO:0016126)

Inferred computationally, by protein orthology, from the curated rice pathway; names of forms and residue numbers follow that pathway's proteins.

Part of: Secondary metabolism

Steps in order:

Step 1: Cycloeucalenol cycloisomerase
Reaction: cycloeucalenol → obtusifoliol
Location: cytosol
Catalysed by: Homologues of cycloeucalenol cycloisomerase (LOC_OS11G19700.1), cycloeucalenol cycloisomerase activity (EC 5.5.1.9)
Where:
  Homologues of cycloeucalenol cycloisomerase (LOC_OS11G19700.1) = any of GrLcomp98441_c0_seq2, GrLcomp90472_c0_seq1, GrLcomp98441_c0_seq1
Next: step 2

Step 2: Sterol 14-demethylase
Reaction: NADPH + O2 + obtusifoliol + H+ → H2O + NADP+ + HCOOH + (4alpha)-methyl-(5alpha)-ergosta-8,14,24(28)-trien-3beta-ol
Location: cytosol
Catalysed by: GrLcomp3604_c0_seq1, sterol 14-demethylase activity (EC 1.14.14.154)
Where:
  HCOOH = formate
Next: step 3

Step 3: (4alpha)-methyl-(5alpha)-ergosta-8,14,24(28)-trien-3beta-ol+NADPH->4alpha-methylfecosterol+NADP+
Reaction: (4alpha)-methyl-(5alpha)-ergosta-8,14,24(28)-trien-3beta-ol + NADPH → 4alpha-methylfecosterol + NADP+
Location: cytosol
Catalysed by: Homologues of delta14-sterol reductase (LOC_OS01G25189.1), Delta14-sterol reductase activity (EC 1.3.1.70)
Where:
  Homologues of delta14-sterol reductase (LOC_OS01G25189.1) = any of GrLcomp108297_c0_seq5, GrLcomp99064_c0_seq3, GrLcomp108297_c0_seq8, GrLcomp99064_c0_seq2, GrLcomp99064_c0_seq1
Next: step 4

Step 4: 4alpha-methylfecosterol->24-methylenelophenol
Reaction: 4alpha-methylfecosterol → 24-methylenelophenol
Location: cytosol
Catalysed by: Homologues of 3-beta-hydroxysteroid-Delta-isomerase (LOC_OS01G01369.1), cholestenol delta-isomerase activity (EC 5.3.3.5)
Where:
  24-methylenelophenol = 24-methylidenelophenol
  Homologues of 3-beta-hydroxysteroid-Delta-isomerase (LOC_OS01G01369.1) = any of GrLcomp107312_c1_seq2, GrLcomp107312_c1_seq3, GrLcomp88761_c0_seq5, GrLcomp107152_c1_seq2, GrLcomp107152_c1_seq1, GrLcomp88761_c0_seq2
Next: step 5

Step 5: 24-methylenesterol C-methyltransferase
Reaction: 24-methylenelophenol + AdoMet → 24-ethylidenelophenol + AdoHcy
Location: cytosol
Catalysed by: GrLcomp95742_c0_seq1, 24-methylenesterol C-methyltransferase activity (EC 2.1.1.143)
Where:
  AdoMet = S-adenosyl-L-methionine zwitterion
  24-ethylidenelophenol = (Z)-24-ethylidenelophenol
  AdoHcy = S-adenosyl-L-homocysteine zwitterion

Step 6: Farnesyl-diphosphate farnesyltransferase
Reaction: FAPP → PPi + PSQPP
Location: cytosol
Catalysed by: Homologues of squalene synthetase (LOC_OS07G10130.1), obsolete farnesyl-diphosphate farnesyltransferase activity (EC 2.5.1.21)
Where:
  FAPP = 2-trans,6-trans-farnesyl diphosphate(3-)
  PSQPP = presqualene diphosphate
  Homologues of squalene synthetase (LOC_OS07G10130.1) = any of GrLcomp76282_c0_seq1, GrLcomp75937_c0_seq3, GrLcomp75937_c0_seq4, GrLcomp76282_c0_seq3, GrLcomp77210_c0_seq1, GrLcomp81304_c0_seq1, GrLcomp75937_c0_seq1, GrLcomp12731_c0_seq1, GrLcomp76282_c0_seq2, GrLcomp75937_c0_seq2
Next: step 7

Step 7: presqualene diphosphate+NAD(P)H->squalene+NAD(P)++diphosphate
Reaction: PSQPP + NAD(P)H → SQNE + NAD(P)+ + PPi
Location: cytosol
Catalysed by: Homologues of squalene synthetase (LOC_OS07G10130.1), obsolete farnesyl-diphosphate farnesyltransferase activity (EC 2.5.1.21)
Where:
  NAD(P)H = any of NADH, NADPH
  SQNE = squalene
  NAD(P)+ = any of NAD+, NADP+

Step 8: Cycloartenol synthase
Reaction: SQOX → cycloartenol
Location: cytosol
Catalysed by: Homologues of cycloartenol synthase (LOC_OS11G18310.1), cycloartenol synthase activity (EC 5.4.99.8)
Where:
  SQOX = (S)-2,3-epoxysqualene
  Homologues of cycloartenol synthase (LOC_OS11G18310.1) = any of GrLcomp41336_c0_seq1, GrLcomp40566_c0_seq1
Next: step 9

Step 9: S-adenosyl-L-methionine+cycloartenol->S-adenosyl-L-homocysteine+24-methylenecycloartenol
Reaction: AdoMet + cycloartenol → AdoHcy + 24-methylenecycloartenol
Location: cytosol
Catalysed by: Homologues of cycloartenol-C-24-methyltransferase 1 (LOC_OS07G10600.1), sterol 24-C-methyltransferase activity (EC 2.1.1.41)
Where:
  Homologues of cycloartenol-C-24-methyltransferase 1 (LOC_OS07G10600.1) = any of GrLcomp104861_c0_seq2, GrLcomp104861_c0_seq3, GrLcomp65452_c0_seq1, GrLcomp65452_c0_seq2, GrLcomp102165_c0_seq1, GrLcomp104511_c0_seq1, GrLcomp104861_c0_seq1, GrLcomp104511_c0_seq2, GrLcomp78616_c1_seq1, GrLcomp104511_c0_seq3

Genes (38): GrLcomp102165_c0_seq1, GrLcomp104511_c0_seq1, GrLcomp104511_c0_seq2, GrLcomp104511_c0_seq3, GrLcomp104861_c0_seq1, GrLcomp104861_c0_seq2, GrLcomp104861_c0_seq3, GrLcomp107152_c1_seq1, GrLcomp107152_c1_seq2, GrLcomp107312_c1_seq2, GrLcomp107312_c1_seq3, GrLcomp108297_c0_seq5, GrLcomp108297_c0_seq8, GrLcomp12731_c0_seq1, GrLcomp3604_c0_seq1, GrLcomp40566_c0_seq1, GrLcomp41336_c0_seq1, GrLcomp65452_c0_seq1, GrLcomp65452_c0_seq2, GrLcomp75937_c0_seq1, GrLcomp75937_c0_seq2, GrLcomp75937_c0_seq3, GrLcomp75937_c0_seq4, GrLcomp76282_c0_seq1, GrLcomp76282_c0_seq2, GrLcomp76282_c0_seq3, GrLcomp77210_c0_seq1, GrLcomp78616_c1_seq1, GrLcomp81304_c0_seq1, GrLcomp88761_c0_seq2, GrLcomp88761_c0_seq5, GrLcomp90472_c0_seq1, GrLcomp95742_c0_seq1, GrLcomp98441_c0_seq1, GrLcomp98441_c0_seq2, GrLcomp99064_c0_seq1, GrLcomp99064_c0_seq2, GrLcomp99064_c0_seq3